1,4-dihydroxy-2-naphthoate biosynthesis in Sutcliffiella cohnii

Class: Quinol/quinone metabolism. Proteins placed by automatic annotation (unreviewed entries).

Sub-pathway: 1,4-dihydroxy-2-naphthoate from chorismate
Step 1 of 7: isochorismate synthase (EC 5.4.4.2). Genes: menF (BC6307_17625, A0A223KUH2)
  chorismate = isochorismate [RHEA:18985]
Step 2 of 7: 2-succinyl-5-enolpyruvyl-6-hydroxy-3-cyclohexene-1-carboxylic-acid synthase (EC 2.2.1.9). Genes: menD (BC6307_17620, A0A223KU02)
  isochorismate + 2-oxoglutarate + H(+) = 5-enolpyruvoyl-6-hydroxy-2-succinyl-cyclohex-3-ene-1-carboxylate + CO2 [RHEA:25593]
Step 3 of 7: 2-succinyl-6-hydroxy-2,4-cyclohexadiene-1-carboxylate synthase (EC 4.2.99.20). Genes: menH (BC6307_17615, A0A223KU00)
  5-enolpyruvoyl-6-hydroxy-2-succinyl-cyclohex-3-ene-1-carboxylate = (1R,6R)-6-hydroxy-2-succinyl-cyclohexa-2,4-diene-1-carboxylate + pyruvate [RHEA:25597]
Step 4 of 7: o-succinylbenzoate synthase (EC 4.2.1.113). Genes: menC (BC6307_00325, A0A223KKD7), menC (BC6307_06310, A0A223KN65)
  (1R,6R)-6-hydroxy-2-succinyl-cyclohexa-2,4-diene-1-carboxylate = 2-succinylbenzoate + H2O [RHEA:10196]
Step 5 of 7: o-succinylbenzoate--CoA ligase (EC 6.2.1.26). Genes: menE (BC6307_17605, A0A223KU08)
  2-succinylbenzoate + ATP + CoA = 2-succinylbenzoyl-CoA + AMP + diphosphate [RHEA:17009]
Step 6 of 7: 1,4-dihydroxy-2-naphthoyl-CoA synthase (EC 4.1.3.36). Genes: menB (BC6307_17610, A0A223KU17)
  2-succinylbenzoyl-CoA + H(+) = 1,4-dihydroxy-2-naphthoyl-CoA + H2O [RHEA:26562]
